Organism: Salmonella enterica subsp. enterica serovar Typhimurium str. SL1344. Proteins placed by automatic annotation (unreviewed entries).

Sub-pathway: 3-deoxy-D-manno-octulosonate from D-ribulose 5-phosphate
Step 2 of 3: 3-deoxy-8-phosphooctulonate synthase (EC 2.5.1.55). Genes: kdsA (SL1344_1700, A0A0H3NLY3)
  D-arabinose 5-phosphate + phosphoenolpyruvate + H2O = 3-deoxy-alpha-D-manno-2-octulosonate-8-phosphate + phosphate [RHEA:14053]
Step 3 of 3: 3-deoxy-manno-octulosonate-8-phosphatase (EC 3.1.3.45). Genes: yrbI (SL1344_3288, A0A0H3NSD6)
  3-deoxy-alpha-D-manno-2-octulosonate-8-phosphate + H2O = 3-deoxy-alpha-D-manno-oct-2-ulosonate + phosphate [RHEA:11500]

Pathway: 3-deoxy-D-manno-octulosonate biosynthesis (carbohydrate biosynthesis) in Salmonella enterica subsp. enterica serovar Typhimurium str. SL1344.
